TGF-beta signaling pathway - Ooceraea biroi (clonal raider ant)
KEGG pathway obo04350
Organism: Ooceraea biroi (clonal raider ant) (Eukaryotes > Animals > Insects > Hymenoptera)
Genes are placed on KEGG's reference pathway by orthology. The organism may not use every step.
Class: Environmental Information Processing > Signal transduction

[Interactions and regulation (reference wiring, genes placed by orthology)]
105284879 [BMP4] activates tkv/sax.
tkv/sax activates Mad by phosphorylation.
tkv/sax binds wit and fra.
Actbeta activates tkv/sax.
sog inhibits gbb/105284879 [BMP4].
gbb/105284879 [BMP4] activates wit.
Mad activates Med.
105278460 [BAMBI] inhibits tkv/sax.
The complex of Med + Mad induces expression of emc.
rl inhibits Mad and Smox.
Smox activates Med.
l(2)k09913/105286728 [TMEM53] inhibits Mad.
MAN1 inhibits Mad and Smox.
105278460 [BAMBI] inhibits babo.
babo activates Smox by phosphorylation.
Dad inhibits Smox and Mad.
Dad binds Smurf.
Smurf inhibits babo.
Sara dissociates from Smox.
The complex of Med + Smox activates the complex of Dp + 105287667 [RBL1].
The complex of Dp + 105287667 [RBL1] represses expression of Myc.
The complex of SkpA + Cul1 + Roc1a inhibits Smox.
105287099 [SKI] binds the complex of HDAC1/105277637 [HDAC1_2] + Sin3A/113563199 [SIN3A].
The complex of 105287099 [SKI] + HDAC1/105277637 [HDAC1_2] + Sin3A/113563199 [SIN3A] inhibits Med.
105286129 [TGIF1] inhibits Smox.
105276514 [FST] inhibits Actbeta.
Actbeta activates put.
105278460 [BAMBI] inhibits sax.
sax activates Smox by phosphorylation.
Rho1 activates ROCK2.
mts/Pp2A-29B activates 105274673 [RPS6KB]/105277839 [RPS6KB] by dephosphorylation.

[Genes]
sog (105276865): chordin short gastrulation [K04657]
105276514: follistatin-A [K04661]
105284879: protein decapentaplegic [K04662]
Actbeta (105274964): inhibin subunit beta [K22687]
gbb (105279801): glass bottom boat [K16621]
105276856: thrombospondin type-1 domain-containing protein 4 isoform X1 [K23377]
105284410: thrombospondin type-1 domain-containing protein 4 isoform X1 [K23377]
105283233: fibrillin-1 [K06825]
105286727: fibrillin-1 isoform X2 [K06825]
tkv (105283439): serine/threonine receptor kinase thickveins [K13578; EC 2.7.11.30]
sax (105285063): type I BMP receptor saxophone [K04675; EC 2.7.11.30]
wit (105283395): kinase protein wishful thinking [K04671; EC 2.7.11.30]
fra (105277382): neogenin protein frazzled isoform X1 [K06766]
babo (105287968): TGF-beta receptor type-1 babo isoform X1 [K04674; EC 2.7.11.30]
put (105275988): activin A receptor type 2 punt isoform X1 [K13596; EC 2.7.11.30]
105278460: BMP and activin membrane-bound inhibitor homolog [K10162]
Mad (105275879): mothers against decapentaplegic homolog 1 [K04676]
Smox (105279483): smad on X isoform X1 [K23605]
Med (105276105): smad/Smad4 homolog Medea isoform X1 [K04501]
Dad (105278836): daughters against dpp [K04677]
Smurf (105279507): SMAD specific E3 ubiquitin protein ligase isoform X1 [K04678; EC 2.3.2.26]
Sara (105281542): smad anchor for receptor activation isoform X1 [K04679]
Roc1a (105284276): regulator of cullins 1a [K03868; EC 2.3.2.32]
Cul1 (105287023): cullin 1 [K03347]
SkpA (105280685): S-phase kinase associated protein 1 SKP1-related A [K03094]
rl (105280970): mitogen-activated protein kinase rl [K04371; EC 2.7.11.24]
l(2)k09913 (105283544): transmembrane protein 53-like lethal (2) k09913 [K28359]
105286728: transmembrane protein 53 [K28359]
MAN1 (105284053): LEM domain-containing inner nuclear membrane protein MAN1 isoform X1 [K19410]
Rho1 (105280784): ras-like GTP-binding protein Rho1 isoform X1 [K04513]
ROCK2 (105277235): rho-associated, coiled-coil containing protein kinase 2 isoform X1 [K04514; EC 2.7.11.39]
Pp2A-29B (105278543): protein phosphatase PP2A regulatory subunit A isoform X1 [K03456]
mts (105275036): protein phosphatase 2 catalytic subunit mts [K04382; EC 3.1.3.16]
105274673: ribosomal protein S6 kinase beta-1 [K04688; EC 2.7.11.1]
105277839: ribosomal protein S6 kinase beta-1 [K04688; EC 2.7.11.1]
emc (105286583): basic helix-loop-helix domain-containing extra-macrochaetae [K17696]
105287667: retinoblastoma-like protein 1 isoform X1 [K04681]
Dp (105274713): transcription factor Dp [K04683]
105284194: CREB-binding protein isoform X1 [K04498; EC 2.3.1.48]
105287099: uncharacterized protein LOC105287099 [K26503]
Sin3A (105285404): SIN3 transcription regulator family member A isoform X1 [K11644]
113563199: LOW QUALITY PROTEIN: paired amphipathic helix protein Sin3b-like [K11644]
105277637: histone deacetylase Rpd3 [K06067; EC 3.5.1.98]
HDAC1 (105277638): histone deacetylase 1 [K06067; EC 3.5.1.98]
105286129: homeobox protein TGIF2LX isoform X1 [K19383]
Myc (105279511): bHLH transcription factor Myc [K04377]
